# Fructose and mannose metabolism - Ligilactobacillus saerimneri
KEGG pathway lsw00051
Organism: Ligilactobacillus saerimneri (Prokaryotes > Bacteria > Bacilli > Ligilactobacillus)
Derived from the reference map by orthology, which does not show that the pathway is active here.
Class: Metabolism > Carbohydrate metabolism

Reactions
- D-Fructose 6-phosphate <=> D-Mannose 6-phosphate. D-Mannose 6-phosphate <=> D-Fructose 6-phosphate (R00772, EC 5.3.1.8). Catalysed by mannose-6-phosphate isomerase: manA (GTO87_07490).
- D-Fructose => D-Fructose 6-phosphate. ATP + D-Fructose <=> ADP + D-Fructose 6-phosphate (R00760, EC 2.7.1.4). Catalysed by fructokinase: GTO87_08355.
- D-Fructose 6-phosphate => D-Fructose 1,6-bisphosphate. ATP + D-Fructose 6-phosphate <=> ADP + D-Fructose 1,6-bisphosphate (R00756, EC 2.7.1.11). Catalysed by 6-phosphofructokinase 1: pfkA (GTO87_04250).
- D-Fructose 1,6-bisphosphate => D-Fructose 6-phosphate. D-Fructose 1,6-bisphosphate + H2O <=> D-Fructose 6-phosphate + Orthophosphate (R00762, EC 3.1.3.11). Catalysed by fructose-1,6-bisphosphatase III: GTO87_02215.
- D-Fructose 1,6-bisphosphate <=> D-Glyceraldehyde 3-phosphate. D-Fructose 1,6-bisphosphate <=> Glycerone phosphate + D-Glyceraldehyde 3-phosphate (R01068, EC 4.1.2.13). Catalysed by fructose-bisphosphate aldolase, class II: fba (GTO87_06755), GTO87_08640, GTO87_08645.
- D-Glyceraldehyde 3-phosphate <=> Glycerone phosphate (R01015, EC 5.3.1.1). Catalysed by triosephosphate isomerase (TIM): GTO87_02085.
- D-Fructose 1-phosphate <=> Glycerone phosphate + D-Glyceraldehyde (R02568, EC 4.1.2.13). Catalysed by fructose-bisphosphate aldolase, class II: fba, GTO87_08640, GTO87_08645.
- D-Fructose 1-phosphate => D-Fructose 1,6-bisphosphate. ATP + D-Fructose 1-phosphate <=> ADP + D-Fructose 1,6-bisphosphate (R13203, EC 2.7.1.56). Catalysed by 1-phosphofructokinase: pfkB (GTO87_08165).
- D-Fructose => D-Fructose 1-phosphate. Protein N(pi)-phospho-L-histidine + D-Fructose <=> Protein histidine + D-Fructose 1-phosphate (R03232, EC 2.7.1.202). Catalysed by fructose PTS system EIIA component: GTO87_08415, GTO87_08660; fructose PTS system EIIB component: GTO87_08410, GTO87_08655; fructose PTS system EIIBC or EIIC component: GTO87_08160, GTO87_08405, GTO87_08650.
- D-Mannose => D-Mannose 6-phosphate. Protein N(pi)-phospho-L-histidine + D-Mannose <=> Protein histidine + D-Mannose 6-phosphate (R02630, EC 2.7.1.191). Catalysed by mannose PTS system EIIA component: GTO87_04625, GTO87_07795; mannose PTS system EIIAB component: manX (GTO87_00835); mannose PTS system EIIC component: GTO87_00840, GTO87_04615, GTO87_07805; mannose PTS system EIID component: GTO87_00845, GTO87_04610, GTO87_07800.
- D-Sorbitol => Sorbitol 6-phosphate. Protein N(pi)-phospho-L-histidine + D-Sorbitol <=> Protein histidine + Sorbitol 6-phosphate (R05820, EC 2.7.1.198). Catalysed by glucitol/sorbitol PTS system EIIA component: GTO87_06350.
- D-Allose 6-phosphate <=> D-Allulose 6-phosphate (R09030, EC 5.3.1.6). Catalysed by ribose 5-phosphate isomerase B: rpiB (GTO87_08430).
- D-Allulose 6-phosphate <=> D-Fructose 6-phosphate (R09031, EC 5.1.3.-). Catalysed by D-allulose-6-phosphate 3-epimerase: GTO87_08400.
